L-glutamate degradation via mesaconate pathway in Spirochaeta isovalerica

Class: Amino-acid degradation. Proteins placed by automatic annotation (unreviewed entries).

Sub-pathway: acetate and pyruvate from L-glutamate
Step 1 of 4: methylaspartate mutase (EC 5.4.99.1). Genes: glmS (HNR50_001469, A0A841R8X6), glmE (HNR50_001467, A0A841RA56)
  (2S,3S)-3-methyl-L-aspartate = L-glutamate [RHEA:12857]
Step 2 of 4: methylaspartate ammonia-lyase (EC 4.3.1.2). Genes: HNR50_001466 (A0A841RAU9)
  (2S,3S)-3-methyl-L-aspartate = mesaconate + NH4(+) [RHEA:12829]
